1,4-dihydroxy-2-naphthoate biosynthesis in Capnocytophaga endodontalis

Class: Quinol/quinone metabolism. Proteins placed by automatic annotation (unreviewed entries).

Sub-pathway: 1,4-dihydroxy-2-naphthoate from chorismate
Step 2 of 7: 2-succinyl-5-enolpyruvyl-6-hydroxy-3-cyclohexene-1-carboxylic-acid synthase (EC 2.2.1.9). Genes: menD (CBG49_08335, A0A1Z4BP61)
  isochorismate + 2-oxoglutarate + H(+) = 5-enolpyruvoyl-6-hydroxy-2-succinyl-cyclohex-3-ene-1-carboxylate + CO2 [RHEA:25593]
Step 6 of 7: 1,4-dihydroxy-2-naphthoyl-CoA synthase (EC 4.1.3.36). Genes: menB (CBG49_00900, A0A1Z4BKC7)
  2-succinylbenzoyl-CoA + H(+) = 1,4-dihydroxy-2-naphthoyl-CoA + H2O [RHEA:26562]
